Organism: Brachybacterium nesterenkovii. Proteins placed by automatic annotation (unreviewed entries).

Member: ribonucleoside-diphosphate reductase (EC 1.17.4.1). Genes: FM110_00160 (A0A1X6WSG3), FM110_00105 (A0A1X6WSS5)
  a 2'-deoxyribonucleoside 5'-diphosphate + [thioredoxin]-disulfide + H2O = a ribonucleoside 5'-diphosphate + [thioredoxin]-dithiol [RHEA:23252]

Pathway: DNA replication (genetic information processing) in Brachybacterium nesterenkovii.
